# Nucleotide excision repair - Aneurinibacillus uraniidurans
KEGG pathway aud03420
Organism: Aneurinibacillus uraniidurans (Prokaryotes > Bacteria > Bacilli > Aneurinibacillus)
The steps and any description are KEGG's general ones. This genome's genes are matched to them by orthology.
Only part of this genome's gene assignments is listed here.
Class: Genetic Information Processing > Replication and repair

Nucleotide excision repair (NER) is a mechanism to recognize and repair bulky DNA damage caused by compounds, environmental carcinogens, and exposure to UV-light. In humans hereditary defects in the NER pathway are linked to at least three diseases: xeroderma pigmentosum (XP), Cockayne syndrome (CS), and trichothiodystrophy (TTD). The repair of damaged DNA involves at least 30 polypeptides within two different sub-pathways of NER known as transcription-coupled repair (TCR-NER) and global genome repair (GGR-NER). TCR refers to the expedited repair of lesions located in the actively transcribed strand of genes by RNA polymerase II (RNAP II). In GGR-NER the first step of damage recognition involves XPC-hHR23B complex together with XPE complex (in prokaryotes, uvrAB complex). The following steps of GGR-NER and TCR-NER are similar.

Genes:
ligA (PO771_16950): DNA ligase (NAD+) [K01972; EC 6.5.1.2]
polA (PO771_15490): DNA polymerase I [K02335; EC 2.7.7.7]
uvrA (PO771_01805): excinuclease ABC subunit A [K03701]
uvrB (PO771_01800): excinuclease ABC subunit B [K03702]
uvrC (PO771_03640): excinuclease ABC subunit C [K03703]
mfd (PO771_18980): transcription-repair coupling factor (superfamily II helicase) [K03723; EC 5.6.2.4]
